One subsystem of AGORA2 Actinomyces odontolyticus F0309, a genome-scale metabolic model of Actinomyces odontolyticus F0309, version 2.01: 3 reactions and 3 genes.

1. 2-Isopentenyl-diphosphate:ATP delta2-isopentenyltransferase
   ATP + Dimethylallyl diphosphate + H+ <-> Isopentenyladenosine-5-triphosphate + Diphosphate  (cytosol)
   Genes: WP_039929653.1 or HMPREF0970_RS06520

2. O-Acetyl-L-serine acetate-lyase (adding N6-substituted adenine)
   O-Acetyl-L-serine + trans-Zeatin <-> Acetate + H+ + Lupinate  (cytosol)
   Genes: WP_039929377.1

3. 2-Isopentenyl-diphosphate:ADP delta2-isopentenyltransferase
   ADP + Dimethylallyl diphosphate + H+ <-> Isopnetenyladenosine-5-diphosphate + Diphosphate  (cytosol)
   Genes: HMPREF0970_RS06520 or WP_039929653.1

Subsystem: Zeatin biosynthesis